Organism: Trypanosoma theileri. Proteins placed by automatic annotation (unreviewed entries).

Other members. Genes: TM35_000043700 (A0A1X0P5D7), TM35_000025190 (A0A1X0P984)

Pathway: glycerol degradation via glycerol kinase pathway (polyol metabolism) in Trypanosoma theileri.
